L-leucine biosynthesis in Gallaecimonas xiamenensis 3-C-1

Class: Amino-acid biosynthesis. Proteins placed by automatic annotation (unreviewed entries).

Sub-pathway: L-leucine from 3-methyl-2-oxobutanoate
Step 1 of 4: 2-isopropylmalate synthase (EC 2.3.3.13). Genes: leuA (B3C1_07444, K2JJI2)
  3-methyl-2-oxobutanoate + acetyl-CoA + H2O = (2S)-2-isopropylmalate + CoA + H(+) [RHEA:21524]
Step 2 of 4: 3-isopropylmalate dehydratase (EC 4.2.1.33). Genes: B3C1_07449 (K2JYT8), B3C1_07454 (K2KDV4)
  (2R,3S)-3-isopropylmalate = (2S)-2-isopropylmalate [RHEA:32287]
Step 3 of 4: 3-isopropylmalate dehydrogenase (EC 1.1.1.85). Genes: leuB (B3C1_07459, K2IYE5)
  (2R,3S)-3-isopropylmalate + NAD(+) = 4-methyl-2-oxopentanoate + CO2 + NADH [RHEA:32271]
Step 4 of 4: branched-chain-amino-acid transaminase (EC 2.6.1.42). Genes: ilvE (B3C1_00860, K2J4K4), B3C1_08978 (K2JU61)
  L-valine + 2-oxoglutarate = 3-methyl-2-oxobutanoate + L-glutamate [RHEA:24813]
  L-isoleucine + 2-oxoglutarate = (S)-3-methyl-2-oxopentanoate + L-glutamate [RHEA:24801]
  L-leucine + 2-oxoglutarate = 4-methyl-2-oxopentanoate + L-glutamate [RHEA:18321]
